Organism: Sphingomonas naasensis. Proteins placed by automatic annotation (unreviewed entries).

Sub-pathway: protoheme from protoporphyrin-IX
Step 1 of 1: protoporphyrin ferrochelatase (EC 4.98.1.1); coproporphyrin ferrochelatase (EC 4.99.1.9). Genes: hemH (E5A74_15590, A0A4S1WES8)
  heme b + 2 H(+) = protoporphyrin IX + Fe(2+) [RHEA:22584]
  Fe-coproporphyrin III + 2 H(+) = coproporphyrin III + Fe(2+) [RHEA:49572]

Pathway: protoheme biosynthesis (porphyrin-containing compound metabolism) in Sphingomonas naasensis.
